DTTP biosynthesis in Pseudalgibacter alginicilyticus

Class: Pyrimidine metabolism. Proteins placed by automatic annotation (unreviewed entries).

Member: thymidylate synthase (EC 2.1.1.45). Genes: thyA (APS56_08830, A0A0P0CQX1)
  dUMP + (6R)-5,10-methylene-5,6,7,8-tetrahydrofolate = 7,8-dihydrofolate + dTMP [RHEA:12104]
